# Ascorbate and aldarate metabolism - Actinobacillus succinogenes
KEGG pathway asu00053
Organism: Actinobacillus succinogenes (Prokaryotes > Bacteria > other Gammaproteobacteria > Actinobacillus)
Projected from a reference pathway through KEGG orthologs, so not all of it need apply to this organism.
Class: Metabolism > Carbohydrate metabolism

## Ascorbate degradation, ascorbate => D-xylulose-5P (module M00550, complete in this genome)
Step 1: Ascorbate => L-Ascorbate 6-phosphate. Protein N(pi)-phospho-L-histidine + Ascorbate <=> Protein histidine + L-Ascorbate 6-phosphate (R07671, EC 2.7.1.194). Catalysed by ascorbate PTS system EIIA or EIIAB component: Asuc_0239; ascorbate PTS system EIIB component: Asuc_0238, Asuc_0509; ascorbate PTS system EIIC component: Asuc_0238, Asuc_0508.
Step 2: L-Ascorbate 6-phosphate => 3-Dehydro-L-gulonate 6-phosphate. L-Ascorbate 6-phosphate + H2O <=> 3-Dehydro-L-gulonate 6-phosphate (R07677, EC 3.1.1.-). Catalysed by L-ascorbate 6-phosphate lactonase: Asuc_0237.
Step 3: 3-Dehydro-L-gulonate 6-phosphate => L-Xylulose 5-phosphate. 3-Dehydro-L-gulonate 6-phosphate + H+ <=> L-Xylulose 5-phosphate + CO2 (R07125, EC 4.1.1.85). Catalysed by 3-dehydro-L-gulonate-6-phosphate decarboxylase: Asuc_0240.
Step 4: L-Xylulose 5-phosphate => L-Ribulose 5-phosphate. L-Ribulose 5-phosphate <=> L-Xylulose 5-phosphate (R03244, EC 5.1.3.22). Catalysed by L-ribulose-5-phosphate 3-epimerase: Asuc_0235.
Step 5: L-Ribulose 5-phosphate <=> D-Xylulose 5-phosphate (R05850, EC 5.1.3.4). Catalysed by L-ribulose-5-phosphate 4-epimerase: Asuc_0234.

## Further reactions
- UDP-glucose => UDP-glucuronate. UDP-glucose + H2O + 2 NAD+ <=> UDP-glucuronate + 2 NADH + 2 H+ (R00286, EC 1.1.1.22). Catalysed by UDPglucose 6-dehydrogenase: Asuc_0055.
- L-Gulonate <=> L-Gulono-1,4-lactone. L-Gulono-1,4-lactone + H2O <=> L-Gulonate (R02933, EC 3.1.1.17). Catalysed by gluconolactonase: Asuc_1854.
- D-Glucuronolactone <=> D-Glucarate. D-Glucuronolactone + NAD+ + 2 H2O <=> D-Glucarate + NADH + H+ (R02957, EC 1.2.1.3). Catalysed by aldehyde dehydrogenase (NAD+): Asuc_1065.
- D-Glucarate <=> 5-Dehydro-4-deoxy-D-glucarate. D-Glucarate <=> 5-Dehydro-4-deoxy-D-glucarate + H2O (R02752, EC 4.2.1.40). Catalysed by glucarate dehydratase: Asuc_1847.
- 2,5-Dioxopentanoate <=> 2-Oxoglutarate. 2,5-Dioxopentanoate + NADP+ + H2O <=> 2-Oxoglutarate + NADPH + H+ (R00264, EC 1.2.1.3). Catalysed by aldehyde dehydrogenase (NAD+): Asuc_1065.
- 5-Dehydro-4-deoxy-D-glucarate <=> 2-Hydroxy-3-oxopropanoate + Pyruvate. 5-Dehydro-4-deoxy-D-glucarate <=> Pyruvate + 2-Hydroxy-3-oxopropanoate (R02754, EC 4.1.2.20). Catalysed by 2-dehydro-3-deoxyglucarate aldolase: Asuc_1859.
- 2-Hydroxy-3-oxopropanoate + Pyruvate <=> 2-Dehydro-3-deoxy-D-glucarate (R03277, EC 4.1.2.20). Catalysed by 2-dehydro-3-deoxyglucarate aldolase: Asuc_1859.
- D-Glucarate <=> 2-Dehydro-3-deoxy-D-glucarate. D-Glucarate <=> 2-Dehydro-3-deoxy-D-glucarate + H2O (R08056, EC 4.2.1.40). Catalysed by glucarate dehydratase: Asuc_1847.
- L-Galactonate => D-Tagaturonate. L-Galactonate + NAD+ <=> D-Tagaturonate + NADH + H+ (R12146, EC 1.1.1.414). Catalysed by L-galactonate 5-dehydrogenase: Asuc_0159.
- 3-Dehydro-L-gulonate <=> (4R,5S)-4,5,6-Trihydroxy-2,3-dioxohexanoate. 3-Dehydro-L-gulonate + NAD+ <=> (4R,5S)-4,5,6-Trihydroxy-2,3-dioxohexanoate + NADH + H+ (R02637, EC 1.1.1.130). Catalysed by 3-dehydro-L-gulonate 2-dehydrogenase: Asuc_0268.
- 3-Dehydro-L-gulonate <=> (4R,5S)-4,5,6-Trihydroxy-2,3-dioxohexanoate. 3-Dehydro-L-gulonate + NADP+ <=> (4R,5S)-4,5,6-Trihydroxy-2,3-dioxohexanoate + NADPH + H+ (R02639, EC 1.1.1.130). Catalysed by 3-dehydro-L-gulonate 2-dehydrogenase: Asuc_0268.
- D-Galactarate <=> 5-Dehydro-4-deoxy-D-glucarate. D-Galactarate <=> 5-Dehydro-4-deoxy-D-glucarate + H2O (R05608, EC 4.2.1.42). Catalysed by galactarate dehydratase: Asuc_1855.
- 3-Dehydro-L-gulonate => 3-Dehydro-L-gulonate 6-phosphate. 3-Dehydro-L-gulonate + ATP <=> 3-Dehydro-L-gulonate 6-phosphate + ADP (R07127, EC 2.7.1.53). Catalysed by L-xylulokinase: Asuc_0084, Asuc_0274.

## Compounds on the reference map, across all species
Pyruvate; 2-Oxoglutarate; UDP-glucose; Ascorbate; GDP-mannose; myo-Inositol; UDP-glucuronate; D-Glucuronate; D-Arabinose; D-Xylulose 5-phosphate; L-Arabinose; D-Galacturonate; 2,5-Dioxopentanoate; L-Arabinonate; D-Tagaturonate; UDP-D-galacturonate; 3-Dehydro-L-gulonate; D-Arabinono-1,4-lactone; 5-Dehydro-4-deoxy-D-glucarate; 2-Dehydro-3-deoxy-L-arabinonate; L-Gulonate; D-Glucarate; D-Arabinonate; D-Galactarate; L-Gulono-1,4-lactone; Monodehydroascorbate; L-Ribulose 5-phosphate; L-Arabinono-1,4-lactone; L-Galactono-1,4-lactone; 2-Hydroxy-3-oxopropanoate; Threonate; L-Galactose; GDP-L-galactose; D-Glucuronolactone; beta-D-Glucuronoside; 3-Dehydro-L-threonate; L-xylo-Hexulonolactone; L-Xylulose 5-phosphate; 2-Dehydro-3-deoxy-D-xylonate; 2-Dehydro-3-deoxy-D-glucarate; 1-Phospho-alpha-D-galacturonate; (4R,5S)-4,5,6-Trihydroxy-2,3-dioxohexanoate; D-Glucuronate 1-phosphate; L-Xylonate; L-Lyxonate; Dehydroascorbate; Dehydro-D-arabinono-1,4-lactone; 3-Dehydro-L-gulonate 6-phosphate; L-Gulose; L-Gulose 1-phosphate; GDP-L-gulose; beta-L-Galactose 1-phosphate; L-Galactonate; L-Ascorbate 6-phosphate; D-Galactaro-1,5-lactone; D-Galactaro-1,4-lactone; L-Galactono-1,5-lactone

## Modules complete in this genome
- Ascorbate degradation, ascorbate => D-xylulose-5P (M00550)

## Related pathways
- Citrate cycle (TCA cycle); Pentose and glucuronate interconversions; Fructose and mannose metabolism; Amino sugar and nucleotide sugar metabolism; Glyoxylate and dicarboxylate metabolism
